Valine, leucine, and isoleucine metabolism in Rickettsia helvetica C9P9
Subsystem of EMBL GEMs Rickettsia helvetica C9P9, a genome-scale metabolic model of Rickettsia helvetica C9P9. It holds 6 reactions and 2 genes.
The model file names no subsystems; reactions are grouped by the subsystem or pathway that their identifiers have in BiGG, VMH, KEGG or MetaCyc, so a group may be only a fragment of its pathway.

reaction | equation | compartment | EC | gene rule | PMID
THRD_L: L-threonine deaminase | L-Threonine -> 2-Oxobutanoate + Ammonium | cytosol | 4.3.1.19 | WP_010423094.1 | -
ILETA: Isoleucine transaminase | 2-Oxoglutarate + L-Isoleucine <-> (S)-3-Methyl-2-oxopentanoate + L-Glutamate | cytosol | 2.6.1.42 | WP_010423158.1 | -
LEUTA: Leucine transaminase | 2-Oxoglutarate + L-Leucine <-> 4-Methyl-2-oxopentanoate + L-Glutamate | cytosol | 2.6.1.67 | - | -
LEUTAi: Leucine transaminase (irreversible) | 4-Methyl-2-oxopentanoate + L-Glutamate -> 2-Oxoglutarate + L-Leucine | cytosol | 2.6.1.67 | WP_010423158.1 | -
VALTA: Valine transaminase | 2-Oxoglutarate + L-Valine <-> 3-Methyl-2-oxobutanoate + L-Glutamate | cytosol | 2.6.1.6 | WP_010423158.1 | -
LLEUDr: L leucine dehydrogenase | H2O + L-Leucine + NAD+ <-> 4-Methyl-2-oxopentanoate + H+ + NADH + Ammonium | cytosol | 1.4.1.9 | - | -

Genes: WP_010423158.1, WP_010423094.1